Ether lipid metabolism in Pandoraea sputorum
Subsystem of 93222.14 (emmamglass/ProbioticsAndWomensHealth), a genome-scale metabolic model of Pandoraea sputorum. It holds 5 reactions and 4 genes.
The model file names no subsystems; reactions are grouped by the subsystem or pathway that their identifiers have in BiGG, VMH, KEGG or MetaCyc, so a group may be only a fragment of its pathway.
Gene identifiers with a prefix, such as pspu:NA29_15260, appear to be sequence matches in KEGG and can belong to other species.

- Plasmenylethanolamine + H2O <=> Aminoethanol + 2-Acyl-1-(1-alkenyl)-sn-glycero-3-phosphate + H+ in the cytosol. R07385 (EC 3.1.4.4), encoded by pspu:NA29_15260 or dex:HWD60_04795.
- H2O + Plasmenylethanolamine <=> 1-Alkenyl-2-acylglycerol + H+ + Phosphoethanolamine in the cytosol. Plasmenylethanolamine ethanolamine phosphohydrolase (EC 3.1.4.3), encoded by srt:Srot_1710.
- CMP + H+ + Plasmenylethanolamine <=> CDPethanolamine + 1-Alkenyl-2-acylglycerol in the cytosol. R07384 (EC 2.7.8.1), no gene assigned.
- 1-Radyl-2-acyl-sn-glycero-3-phosphocholine + H2O <=> 1-Alkyl-sn-glycero-3-phosphocholine + Carboxylic acid + H+ in the cytosol. Plasmanylcholine 2-acylhydrolase (EC 3.1.1.4), encoded by dsu:Dsui_1846.
- H2O + Plasmenylethanolamine <=> 1-Alkenylglycerophosphoethanolamine + Carboxylic acid + H+ in the cytosol. Plasmenylethanolamine 2-acylhydrolase (EC 3.1.1.4), encoded by dsu:Dsui_1846.

Genes: pspu:NA29_15260, dex:HWD60_04795, srt:Srot_1710, dsu:Dsui_1846